D-Amino acid metabolism - Paludisphaera borealis
KEGG pathway pbor00470
Organism: Paludisphaera borealis (Prokaryotes > Bacteria > Planctomycetota > Paludisphaera)
Projected from a reference pathway through KEGG orthologs, so not all of it need apply to this organism.
Class: Metabolism > Metabolism of other amino acids

[Hydroxyproline degradation, trans-4-hydroxy-L-proline => 2-oxoglutarate (module M00948, partly present)]
(1) Hydroxyproline <=> cis-4-Hydroxy-D-proline (R03296, EC 5.1.1.8). Catalysed by 4-hydroxyproline epimerase: BSF38_05464.
(2) cis-4-Hydroxy-D-proline => 1-Pyrroline-4-hydroxy-2-carboxylate. Reaction R11428. No gene is listed for this step.
(3) 1-Pyrroline-4-hydroxy-2-carboxylate => 2,5-Dioxopentanoate. 1-Pyrroline-4-hydroxy-2-carboxylate + H2O <=> 2,5-Dioxopentanoate + Ammonia (R02280, EC 3.5.4.22). Catalysed by 1-pyrroline-4-hydroxy-2-carboxylate deaminase: yagE (BSF38_05465).
(4) 2,5-Dioxopentanoate => 2-Oxoglutarate. Reaction R00264. No gene is listed for this step.

[Further reactions]
* D-Ornithine <=> 5-Amino-2-oxopentanoic acid. D-Ornithine + 2-Oxo acid <=> 5-Amino-2-oxopentanoic acid + D-Amino acid (R02459, EC 2.6.1.21). Catalysed by D-alanine transaminase: dat (BSF38_04168).
* D-Arginine <=> 5-Guanidino-2-oxopentanoate. D-Arginine + 2-Oxo acid <=> 5-Guanidino-2-oxopentanoate + D-Amino acid (R02924, EC 2.6.1.21). Catalysed by D-alanine transaminase: dat.
* D-Alanine <=> Pyruvate. D-Alanine + 2-Oxoglutarate <=> Pyruvate + D-Glutamate (R01148, EC 2.6.1.21). Catalysed by D-alanine transaminase: dat.
* D-Alanine <=> Pyruvate. D-Amino acid + Pyruvate <=> 2-Oxo acid + D-Alanine (R01344, EC 2.6.1.21). Catalysed by D-alanine transaminase: dat.
* D-Glutamine => D-Glutamate. D-Glutamine + H2O <=> D-Glutamate + Ammonia (R01579, EC 3.5.1.2). Catalysed by glutaminase: glsA1 (BSF38_05673); phosphoribosylformylglycinamidine synthase subunit PurQ / glutaminase: purL_2 (BSF38_05668).
* N-Acetyl-D-glutamate <=> N-Acetyl-L-glutamate (R13097, EC 5.1.1.25). Catalysed by L-Ala-D/L-Glu epimerase / N-acetyl-D-glutamate racemase: BSF38_01828.
* D-Phenylalanine => Phenylpyruvate. D-Phenylalanine + H2O + Quinone <=> Phenylpyruvate + Ammonia + Hydroquinone (R01374, EC 1.4.5.1). Catalysed by D-amino-acid dehydrogenase: dadA1 (BSF38_05463).
* D-Phenylalanine <=> Phenylpyruvate. D-Phenylalanine + 2-Oxoglutarate <=> Phenylpyruvate + D-Glutamate (R01582, EC 2.6.1.21). Catalysed by D-alanine transaminase: dat.
* LL-2,6-Diaminoheptanedioate <=> meso-2,6-Diaminoheptanedioate (R02735, EC 5.1.1.7). Catalysed by diaminopimelate epimerase: dapF (BSF38_04693).
* meso-2,6-Diaminoheptanedioate => L-Lysine. meso-2,6-Diaminoheptanedioate <=> L-Lysine + CO2 (R00451, EC 4.1.1.20). Catalysed by diaminopimelate decarboxylase: lysA (BSF38_03072).
* D-Lysine => 6-Amino-2-oxohexanoate. D-Lysine + 2-Oxo acid <=> 6-Amino-2-oxohexanoate + D-Amino acid (R02851, EC 2.6.1.21). Catalysed by D-alanine transaminase: dat.
